A KEGG organism pathway
Organism: Polaribacter sejongensis (Prokaryotes > Bacteria > Bacteroidota > Polaribacter)
Derived from the reference map by orthology, which does not show that the pathway is active here.

Reaction sequence 1
(1) Nitrate => Nitrite. Nitrite + H2O + 2 Oxidized ferredoxin <=> Nitrate + 2 Reduced ferredoxin (R00791, EC 1.7.7.2). Catalysed by ferredoxin-nitrate reductase: NQP51_11995.
(2) Nitrite => Ammonia. Ammonia + 3 NAD+ + 2 H2O <=> Nitrite + 3 NADH + 3 H+ (R00787, EC 1.7.1.15). Catalysed by nitrite reductase (NADH) large subunit: nirB (NQP51_11960); nitrite reductase (NADH) small subunit: nirD (NQP51_11965).

Further reactions
Nitrite => Nitric oxide. Nitric oxide + H2O + Ferricytochrome c <=> Nitrite + Ferrocytochrome c + H+ (R00783, EC 1.7.2.1). Catalysed by nitrite reductase (NO-forming): nirK (NQP51_02905).
Nitrite => Nitric oxide. Nitric oxide + H2O + Oxidized azurin <=> Nitrite + Reduced azurin + H+ (R00785, EC 1.7.2.1). Catalysed by nitrite reductase (NO-forming): nirK.
Nitric oxide => Nitrous oxide. 2 Nitric oxide + 2 Ferrocytochrome c + 2 H+ <=> Nitrous oxide + 2 Ferricytochrome c + H2O (R00294, EC 1.7.2.5). Catalysed by nitric oxide reductase subunit B: NQP51_02785.
Ammonia => L-Glutamine. ATP + L-Glutamate + Ammonia <=> ADP + Orthophosphate + L-Glutamine (R00253, EC 6.3.1.2). Catalysed by glutamine synthetase: NQP51_15510, NQP51_15515.
L-Glutamate <=> Ammonia. L-Glutamate + NADP+ + H2O <=> 2-Oxoglutarate + Ammonia + NADPH + H+ (R00248, EC 1.4.1.13, 1.4.1.4). Catalysed by glutamate dehydrogenase (NADP+): gdhA (NQP51_11915), gdhA (NQP51_11920); glutamate synthase (NADPH) large chain: gltB (NQP51_08365); glutamate synthase (NADPH) small chain: NQP51_08370.
L-Glutamine => L-Glutamate. 2 L-Glutamate + NADP+ <=> L-Glutamine + 2-Oxoglutarate + NADPH + H+ (R00114, EC 1.4.1.13). Catalysed by glutamate synthase (NADPH) large chain: gltB; glutamate synthase (NADPH) small chain: NQP51_08370.
CO2 => HCO3-. HCO3- + H+ <=> CO2 + H2O (R10092, EC 4.2.1.1). Catalysed by carbonic anhydrase: NQP51_11215, NQP51_11220.

Other genes on the map
NQP51_11990: MFS transporter [K02575]

This pathway is Nitrogen metabolism - Polaribacter sejongensis.
KEGG pathway pun00910
Class: Metabolism > Energy metabolism
